Pathway: Aminoacyl-tRNA biosynthesis - Desulfosarcina variabilis
KEGG pathway dvr00970
Organism: Desulfosarcina variabilis (Prokaryotes > Bacteria > Thermodesulfobacteriota > Desulfosarcina)
Projected from a reference pathway through KEGG orthologs, so not all of it need apply to this organism.
Only part of this genome's gene assignments is listed here.
Class: Genetic Information Processing > Translation

Reactions
- L-Asparaginyl-tRNA(Asn) => L-Aspartyl-tRNA(Asn). L-Asparaginyl-tRNA(Asn) + L-Glutamate + Orthophosphate + ADP <=> L-Aspartyl-tRNA(Asn) + L-Glutamine + ATP + H2O (R04212, EC 6.3.5.6). Catalysed by aspartyl-tRNA(Asn)/glutamyl-tRNA(Gln) amidotransferase subunit A: Dvar_02150.
- L-Glutamine => Glutaminyl-tRNA. ATP + L-Glutamine + tRNA(Gln) <=> AMP + Diphosphate + Glutaminyl-tRNA (R03652, EC 6.1.1.18). Catalysed by glutaminyl-tRNA synthetase: Dvar_02850.
- Glutaminyl-tRNA => L-Glutamyl-tRNA(Gln). Glutaminyl-tRNA + L-Glutamate + Orthophosphate + ADP <=> L-Glutamyl-tRNA(Gln) + L-Glutamine + ATP + H2O (R03905, EC 6.3.5.7). Catalysed by aspartyl-tRNA(Asn)/glutamyl-tRNA(Gln) amidotransferase subunit A: Dvar_02150.
- L-Methionyl-tRNA + 10-Formyltetrahydrofolate <=> Tetrahydrofolate + N-Formylmethionyl-tRNA (R03940, EC 2.1.2.9). Catalysed by methionyl-tRNA formyltransferase: Dvar_41780.
- L-Threonine => L-Threonyl-tRNA(Thr). ATP + L-Threonine + tRNA(Thr) <=> AMP + Diphosphate + L-Threonyl-tRNA(Thr) (R03663, EC 6.1.1.3). Catalysed by threonyl-tRNA synthetase: Dvar_60080.

Other genes on the map
- Dvar_46545: tRNA-Cys [K14222]
- Dvar_50965: tRNA-Phe [K14231]
- Dvar_19425: tRNA-Trp [K14235]
